Organism: Brassica napus
Source: MapMan bin assignment (PLAZA 5.0)

Genes assigned to this bin (5):
A09p67570, C08p51940, A10p03720, C05p03420, C02p15280

MapMan bin: Protein biosynthesis > organelle machinery > plastidial ribosome > large ribosomal subunit proteome > component psRPL6
Identifier: 17.7.2.1.6
Parent bin: Protein biosynthesis > organelle machinery > plastidial ribosome > large ribosomal subunit proteome
